Lipid metabolism > fatty acid biosynthesis > citrate shuttle > mitochondrial dicarboxylate transporter
Calamus simplicifolius, MapMan bin assignment (PLAZA 5.0)

Identifier: 5.1.1.1
Parent bin: Lipid metabolism > fatty acid biosynthesis > citrate shuttle

Genes assigned to this bin (2):
- CALSI_Maker00016070
- CALSI_Maker00048671
